MapMan bin: Photosynthesis > photophosphorylation > photosystem II > PS-II complex > reaction center complex > component CP47/PsbB
Species: Sorghum bicolor
Database: MapMan bin assignment (PLAZA 5.0)
Identifier: 1.1.1.2.1.3
Parent bin: Photosynthesis > photophosphorylation > photosystem II > PS-II complex > reaction center complex

Genes assigned to this bin (1):
- Sobic.003G169100
